Gut microbiome atlas model msp_1830: Exchange and demand reactions
Organism: unclassified Muribaculaceae (metagenomic species pangenome msp_1830)
133 reactions.

Boundary reactions, boundary, both ways: Cl-; Cu2+; Mg; Ca2+; H2O; H2; Fe2+; fe3; L-Alanine; L-Arginine; L-Asparagine; L-Aspartate; L-Cysteine; L-Glutamate; L-Glutamine; L-Histidine; L-Isoleucine; L-Leucine; L-Lysine; L-Methionine; L-Phenylalanine; L-Threonine; L-Tryptophan; L-Tyrosine; L-Valine; Glycine; L-Proline; Mn2+; Co2+; Folate; H+; Zn2+; L-Serine.

Boundary reactions, boundary, enters the system: Sulfate; Phosphate; D-Glucose; Adenosine; AMP; Deoxyadenosine; Deoxycytidine; D-Ribose; Heme; HYXN; Inosine; LACT; L-Arabinose; Maltose; Niacin; Pyridoxal; Riboflavin; Sucrose; Thyminose; Uracil; Uridine; PAN; D-Fructose; D-Mannose; beta D-Galactose; Starch; Melibiose.

Boundary reactions, boundary, closed by default: NH3; Nitrite; O2; Amylotriose; BIOT; Cytidine; Cytosine; D-Alanine; Deoxyguanosine; Deoxyinosine; Deoxyuridine; D-Serine; GLUM; Glycerol; GSH; Guanine; Homocysteine; L-Inositol; Ornithine; PPi; XAN; 5'-Deoxyadenosine; Calomide; Cbl; Cys-Gly; Dulcose; Glycolaldehyde; Maltohexaose; Methanol; N-Acetyl-D-glucosamine; PM; Putrescine; Sorbitol; Spermidine; Taurine; Thiamin; Adenine; Nicotinamide; D-Glutamate; Nitrate; N-Acetyl-D-mannosamine; Siroheme; Selenate; Menaquinone 7; 2-Demethylmenaquinone 8; Menaquinone 8; Ubiquinone-8; ABEE; Neu5Ac; Nicotinamide ribonucleotide; 1,2-Diacyl-sn-glycerol dioctadecanoyl; L-Fucose; Arabinan; Amylose; Melitose; H2O2; Sulfite.

Boundary reactions, boundary, leaves the system: Biomass; Butyrate; D-Lactate; Ethanol; Formate; Propionate; CO2; Acetate; Succinate; H2S; Acetaldehyde; Choline; Acetoacetate; Fumarate; indol; Isovaleric acid.